beta-Lactam resistance - Pajaroellobacter abortibovis
KEGG pathway pabo01501
Organism: Pajaroellobacter abortibovis (Prokaryotes > Bacteria > Myxococcota > Pajaroellobacter)
Genes are placed on KEGG's reference pathway by orthology. The organism may not use every step.
Class: Human Diseases > Drug resistance: antimicrobial

The beta-lactam antibiotics are the most widely used group of antibiotics, which exert their effect by interfering with the structural crosslinking of peptidoglycans in bacterial cell walls. Over the past decades, a rapid increase in the number of beta-lactam-resistant clinical isolates is observed. Bacterial resistance to beta-lactam antibiotics can be achieved by any of the following strategies: producing inactivating enzymes called beta-lactamases, altering the beta-lactam targets of penicillin-binding proteins (PBPs), reducing transport of beta-lactams into the periplasmic space via changes in porins, and using the mechanisms for exclusion of beta-lactams by way of efflux pumps. Resistance may result from intrinsic properties of organisms, through gene mutations, and through plasmid- and transposon-specified genes.

Interactions and regulation (reference wiring, genes placed by orthology):
  Key: -> activation, -| inhibition, => induced expression, =| repressed expression, --- binding, -+- dissociation, ..> indirect effect, -/- lost interaction, ... state change.
  beta-Lactam antibiotics -| BCY86_08085 [mrcA]; BCY86_01335 [mrdA]; BCY86_02570 [ftsI]; BCY86_04170 [tolC]

Genes:
  BCY86_04170: hypothetical protein [K12340]
  BCY86_08085: hypothetical protein [K05366; EC 2.4.99.28, 3.4.16.4]
  BCY86_01335: penicillin-binding protein 2 [K05515; EC 3.4.16.4]
  BCY86_02570: peptidoglycan glycosyltransferase [K03587; EC 3.4.16.4]
